Pathway: Arginine biosynthesis - Candidatus Methanoliparum sp. LAM-1
KEGG pathway melu00220
Organism: Candidatus Methanoliparum sp. LAM-1 (Prokaryotes > Archaea > Methanobacteriota > Methanoliparum)
Genes are placed on KEGG's reference pathway by orthology. The organism may not use every step.
Class: Metabolism > Amino acid metabolism

[Ornithine biosynthesis, glutamate => ornithine (module M00028, complete in this genome)]
1. L-Glutamate => N-Acetyl-L-glutamate. Acetyl-CoA + L-Glutamate <=> CoA + N-Acetyl-L-glutamate (R00259, EC 2.3.1.1). Catalysed by glutamate N-acetyltransferase / amino-acid N-acetyltransferase: MTLP_11230.
2. N-Acetyl-L-glutamate => N-Acetyl-L-glutamate 5-phosphate. ATP + N-Acetyl-L-glutamate <=> ADP + N-Acetyl-L-glutamate 5-phosphate (R02649, EC 2.7.2.8). Catalysed by acetylglutamate kinase: MTLP_11240.
3. N-Acetyl-L-glutamate 5-phosphate => N-Acetyl-L-glutamate 5-semialdehyde. N-Acetyl-L-glutamate 5-semialdehyde + Orthophosphate + NADP+ <=> N-Acetyl-L-glutamate 5-phosphate + NADPH + H+ (R03443, EC 1.2.1.38). Catalysed by N-acetyl-gamma-glutamyl-phosphate reductase: MTLP_13090.
4. N-Acetyl-L-glutamate 5-semialdehyde => N-Acetylornithine. N-Acetylornithine + 2-Oxoglutarate <=> N-Acetyl-L-glutamate 5-semialdehyde + L-Glutamate (R02283, EC 2.6.1.11). Catalysed by acetylornithine/N-succinyldiaminopimelate aminotransferase: MTLP_03370.
5. N-Acetylornithine <=> L-Ornithine. N-Acetylornithine + L-Glutamate <=> L-Ornithine + N-Acetyl-L-glutamate (R02282, EC 2.3.1.35). Catalysed by glutamate N-acetyltransferase / amino-acid N-acetyltransferase: MTLP_11230.

[Arginine biosynthesis, ornithine => arginine (module M00844, complete in this genome)]
1. Carbamoyl phosphate + L-Ornithine => L-Citrulline. Carbamoyl phosphate + L-Ornithine <=> Orthophosphate + L-Citrulline (R01398, EC 2.1.3.3). Catalysed by ornithine carbamoyltransferase: argF (MTLP_09220).
2. L-Citrulline + L-Aspartate => N-(L-Arginino)succinate. ATP + L-Citrulline + L-Aspartate <=> AMP + Diphosphate + N-(L-Arginino)succinate (R01954, EC 6.3.4.5). Catalysed by argininosuccinate synthase: MTLP_08660.
3. N-(L-Arginino)succinate => L-Arginine + Fumarate. N-(L-Arginino)succinate <=> Fumarate + L-Arginine (R01086, EC 4.3.2.1). Catalysed by argininosuccinate lyase: argH (MTLP_11170).

[Ornithine-ammonia cycle (module M00978, partly present)]
1. Ammonia => L-Glutamine. ATP + L-Glutamate + Ammonia <=> ADP + Orthophosphate + L-Glutamine (R00253, EC 6.3.1.2). Catalysed by glutamine synthetase: glnA_2 (MTLP_04260), glnA_1 (MTLP_01980).
2. L-Glutamine => Carbamoyl phosphate. 2 ATP + L-Glutamine + HCO3- + H2O <=> 2 ADP + Orthophosphate + L-Glutamate + Carbamoyl phosphate (R00575, EC 6.3.5.5). Catalysed by carbamoyl-phosphate synthase large subunit: MTLP_03160; carbamoyl-phosphate synthase small subunit: MTLP_03170.
3. Carbamoyl phosphate => L-Citrulline. Reaction R01398 (argF), as in step 1 of module M00844.
4. L-Citrulline => N-(L-Arginino)succinate. Reaction R01954 (MTLP_08660), as in step 2 of module M00844.
5. N-(L-Arginino)succinate => L-Arginine. Reaction R01086 (argH), as in step 3 of module M00844.
6. L-Arginine => CO2 + Ammonia. Reaction R13308. No gene is listed for this step.

[Further reactions]
  L-Glutamine => Ammonia. L-Glutamine + H2O <=> L-Glutamate + Ammonia (R00256, EC 3.5.1.2, 6.3.5.5). Catalysed by carbamoyl-phosphate synthase large subunit: MTLP_03160; carbamoyl-phosphate synthase small subunit: MTLP_03170; phosphoribosylformylglycinamidine synthase subunit PurQ / glutaminase: MTLP_02770.
  2-Oxoglutarate => L-Glutamate. L-Aspartate + 2-Oxoglutarate <=> Oxaloacetate + L-Glutamate (R00355, EC 2.6.1.1). Catalysed by aspartate aminotransferase: MTLP_09070.

[Modules complete in this genome]
  Ornithine biosynthesis, glutamate => ornithine (M00028)
  Arginine biosynthesis, ornithine => arginine (M00844)
